Formaldehyde assimilation via RuMP pathway in Paenibacillus donghaensis

Class: One-carbon metabolism. Proteins placed by automatic annotation (unreviewed entries).

Sub-pathway: D-fructose 6-phosphate from D-ribulose 5-phosphate and formaldehyde
Step 1 of 2: 3-hexulose-6-phosphate synthase (EC 4.1.2.43). Genes: hxlA (B9T62_30300, A0A2Z2KMD9)
  D-ribulose 5-phosphate + formaldehyde = D-arabino-hex-3-ulose 6-phosphate [RHEA:25201]
